suberin monomers biosynthesis

Organism: Zea mays Tzi8
Source: MaizeGDB_E2P2_Tzi8 E2P2 pathway table (computationally predicted pathway/genome database)

Identifier: PWY-1121
Pathway class: Metabolic Clusters; Plant Cell Structures
Linked pathways: docosanoyl-CoA -> very long chain fatty acid biosynthesis II; palmitoyl-CoA -> palmitate biosynthesis II (bacteria and plants); oleoyl-CoA -> oleate biosynthesis I (plants); L-phenylalanine -> L-phenylalanine biosynthesis II
Evidence in the reference record: experimental
References: PMID 19525321

Summary (from the reference record of this pathway):
Suberin is a polymeric plant cell wall constituent mainly found in the epidermal tissues of underground plant parts. Suberin consists of two domains, a polyaromatic and a polyaliphatic domain. The polyaromatics are predominately located within the primary cell wall, and the polyaliphatics are located between the primary cell wall and the plasmalemma. The two domains are supposed to be cross-linked. The exact qualitative and quantitative composition of suberin monomers varies in different species. The major monomers found in the potato tuber polyaliphatics are ω-hydroxyacids (mainly 18-hydroxyoleate) and α,ω-diacids (mainly octadecenedioate). The monomers of the polyaromatics are hydroxycinnamic acids and derivatives. N-feruloyltyramine is a major aromatic monomer found in suberized potato tubers. In addition to the aromatics and aliphatics components, glycerol has been reported a major suberin component in potato. The role of glycerol is proposed to interlink aliphatic monomers, and possibly also to link polyaliphatics to polyaromatics, during suberin polymer assembly. The polymerization step of aromatic monomers has been shown to involve a peroxidase reaction. Note that the biosynthesis of suberin aliphatic monomers shares the same upstream reactions with cutin biosynthesis, and the biosynthesis of aromatics shares the same upstream reactions with lignin biosynthesis. Although both suberin and cutin contain aliphatic monomers, suberin differs from cutin by the chain length of aliphatic monomers, which can range from C16 to C32. The pathway depicted here represents the biosynthesis of the major suberin monomers, namely 18-hydroxyoleate, octadecenedioate, and N-feruloyltyramine, characterized in potato, as well as very long chain aliphatic monomers found in many plants.

Steps:
1. L-phenylalanine => trans-cinnamate + ammonium (EC 4.3.1.25, 4.3.1.24; PHENYLALANINE-AMMONIA-LYASE-RXN)
   no enzyme is linked to this step in the database
2. H+ + trans-cinnamate + dioxygen + NADPH => H2O + NADP+ + 4-coumarate (EC 1.14.13.11; TRANS-CINNAMATE-4-MONOOXYGENASE-RXN)
   no enzyme is linked to this step in the database
3. H+ + 4-coumarate + NADPH + dioxygen => trans-caffeate + H2O + NADP+ (EC 1.14.14.96; RXN-1103)
   no enzyme is linked to this step in the database
4. trans-caffeate + coenzyme A + ATP => (E)-caffeoyl-CoA + AMP + diphosphate (EC 6.2.1.12; RXN-1126)
   enzyme: 4-coumarate--CoA ligase, encoded by Zm00042ab002700, Zm00042ab004770, Zm00042ab041590, Zm00042ab184730, Zm00042ab195920, Zm00042ab243670, Zm00042ab312100, Zm00042ab392790, Zm00042ab398810, Zm00042ab407120, Zm00042ab421970
5. S-adenosyl-L-methionine + (E)-caffeoyl-CoA => H+ + feruloyl-CoA + S-adenosyl-L-homocysteine (EC 2.1.1.104; CAFFEOYL-COA-O-METHYLTRANSFERASE-RXN)
   enzyme: caffeoyl-CoA O-methyltransferase, encoded by Zm00042ab104070, Zm00042ab207840, Zm00042ab207850, Zm00042ab274310, Zm00042ab283960, Zm00042ab392680, Zm00042ab436350, Zm00042ab436360, Zm00042ab436380, Zm00042ab436400
6. S-adenosyl-L-methionine + trans-caffeate => H+ + ferulate + S-adenosyl-L-homocysteine (EC 2.1.1.68; RXN-1104)
   enzyme: caffeate O-methyltransferase, encoded by Zm00042ab178340
   follows step 3
7. ferulate + ATP + coenzyme A => feruloyl-CoA + AMP + diphosphate (EC 6.2.1.34; 6.2.1.34-RXN)
   no enzyme is linked to this step in the database
8. feruloyl-CoA + tyramine => H+ + N-feruloyltyramine + coenzyme A (EC 2.3.1.110; TYRAMINE-N-FERULOYLTRANSFERASE-RXN)
   no enzyme is linked to this step in the database
   follows step 5
9. oleoyl-CoA + H2O => H+ + oleate + coenzyme A (EC 3.1.2.2; RXN-9666)
   enzyme: palmitoyl-CoA hydrolase, encoded by Zm00042ab045350, Zm00042ab105380, Zm00042ab150010, Zm00042ab450150
10. oleate + dioxygen + a reduced [NADPH-hemoprotein reductase] => 18-hydroxyoleate + an oxidized [NADPH-hemoprotein reductase] + H2O (EC 1.14.14.80; RXN-16400)
   no enzyme is linked to this step in the database
11. 18-hydroxyoleate + NADP+ => 18-oxo-oleate + NADPH + H+ (EC 1.1.1; RXN-16416)
   no enzyme is linked to this step in the database
12. 18-oxo-oleate + NADP+ + H2O => α,ω-9Z-octadecenedioate + NADPH + 2 H+ (EC 1.2.1; RXN-16417)
   no enzyme is linked to this step in the database
13. α,ω-9Z-octadecenedioate + coenzyme A + ATP => ω-carboxy-(9Z)-octadec-9-enoyl-CoA + diphosphate + AMP (EC 6.2.1.3; RXN-16418)
   no enzyme is linked to this step in the database
14. palmitoyl-CoA + H2O => H+ + palmitate + coenzyme A (EC 3.1.2.2; PALMITOYL-COA-HYDROLASE-RXN)
   no enzyme is linked to this step in the database
15. palmitate + dioxygen + a reduced [NADPH-hemoprotein reductase] => 16-hydroxypalmitate + an oxidized [NADPH-hemoprotein reductase] + H2O (EC 1.14.14.80; RXN-16398)
   no enzyme is linked to this step in the database
16. 16-hydroxypalmitate + coenzyme A + ATP => 16-hydroxypalmitoyl-CoA + diphosphate + AMP (EC 6.2.1.3; RXN-16389)
   enzyme: long-chain-fatty-acid--CoA ligase, encoded by Zm00042ab084060, Zm00042ab096150, Zm00042ab121980, Zm00042ab141670, Zm00042ab157370, Zm00042ab161850, Zm00042ab161970, Zm00042ab163160, Zm00042ab204160, Zm00042ab204950, Zm00042ab209230, Zm00042ab210390, Zm00042ab223210, Zm00042ab393760, Zm00042ab411310, Zm00042ab423630, Zm00042ab427340, Zm00042ab437470, Zm00042ab455030, Zm00042ab455040
17. docosanoyl-CoA + NADPH + dioxygen + H+ => 22-hydroxy-docosanoyl-CoA + NADP+ + H2O (EC 1.14.13; RXN-12155)
   no enzyme is linked to this step in the database
18. 22-hydroxy-docosanoyl-CoA + NADP+ => 22-oxo-docosanoyl-CoA + NADPH + H+ (EC 1.1.1; RXN-12156)
   no enzyme is linked to this step in the database
19. 22-oxo-docosanoyl-CoA + NADP+ + H2O => 22-carboxy-docosanoyl-CoA + NADPH + 2 H+ (EC 1.2.1; RXN-12157)
   no enzyme is linked to this step in the database

Genes (46): Zm00042ab002700, Zm00042ab004770, Zm00042ab041590, Zm00042ab184730, Zm00042ab195920, Zm00042ab243670, Zm00042ab312100, Zm00042ab392790, Zm00042ab398810, Zm00042ab407120, Zm00042ab421970, Zm00042ab104070, Zm00042ab207840, Zm00042ab207850, Zm00042ab274310, Zm00042ab283960, Zm00042ab392680, Zm00042ab436350, Zm00042ab436360, Zm00042ab436380, Zm00042ab436400, Zm00042ab178340, Zm00042ab045350, Zm00042ab105380, Zm00042ab150010, Zm00042ab450150, Zm00042ab084060, Zm00042ab096150, Zm00042ab121980, Zm00042ab141670, Zm00042ab157370, Zm00042ab161850, Zm00042ab161970, Zm00042ab163160, Zm00042ab204160, Zm00042ab204950, Zm00042ab209230, Zm00042ab210390, Zm00042ab223210, Zm00042ab393760, Zm00042ab411310, Zm00042ab423630, Zm00042ab427340, Zm00042ab437470, Zm00042ab455030, Zm00042ab455040
